MapMan bin: Cell cycle organisation > DNA replication > elongation > DNA-tracking platform > PCNA sliding clamp loader complex > component RFC2
Species: Marchantia polymorpha
Database: MapMan bin assignment (PLAZA 5.0)
Identifier: 13.2.3.4.2.2
Parent bin: Cell cycle organisation > DNA replication > elongation > DNA-tracking platform > PCNA sliding clamp loader complex

Genes assigned to this bin (1):
- Mapoly0016s0108
